Alanine and Aspartate Metabolism in Paenibacillus bovis BD3526
Subsystem of EMBL GEMs Paenibacillus bovis BD3526, a genome-scale metabolic model of Paenibacillus bovis BD3526. It holds 7 reactions and 11 genes.
The model file names no subsystems; reactions are grouped by the subsystem or pathway that their identifiers have in BiGG, VMH, KEGG or MetaCyc, so a group may be only a fragment of its pathway.

reaction | equation | compartment | EC | gene rule | PMID
ALAR: Alanine racemase | L-Alanine ⇌ D-Alanine | cytosol | 5.1.1.1 | WP_060533506.1 | -
DAAD: D-Amino acid dehydrogenase | D-Alanine + FAD + H2O → FADH2 + Ammonium + Pyruvate | cytosol | 1.4.99.1 | WP_060535148.1 | -
ALATA_L: L-alanine transaminase | 2-Oxoglutarate + L-Alanine ⇌ L-Glutamate + Pyruvate | cytosol | 2.6.1.2 | WP_060533790.1 or WP_082472069.1 | -
ASPTA: Aspartate transaminase | 2-Oxoglutarate + L-Aspartate ⇌ L-Glutamate + Oxaloacetate | cytosol | 2.6.1.1 | WP_060533847.1 or WP_060534979.1 or WP_060536215.1 or WP_060536217.1 or WP_082472069.1 | -
ASNN: L-asparaginase | L-Asparagine + H2O → L-Aspartate + Ammonium | cytosol | 3.5.1.38 | WP_060531252.1 | -
ASNS1: Asparagine synthase (glutamine-hydrolysing) | L-Aspartate + ATP + L-Glutamine + H2O → AMP + L-Asparagine + L-Glutamate + H+ + Diphosphate | cytosol | 6.3.5.4 | WP_060533176.1 | -
ASPT: L-aspartase | L-Aspartate → Fumarate + Ammonium | cytosol | 4.3.1.1 | WP_060536013.1 | -

Genes: WP_060533506.1, WP_060533790.1, WP_082472069.1, WP_060531252.1, WP_060533176.1, WP_060536013.1, WP_060533847.1, WP_060534979.1, WP_060536215.1, WP_060536217.1, WP_060535148.1